Adenosylcobalamin biosynthesis in Methanospirillum purgamenti

Class: Cofactor biosynthesis. Proteins placed by automatic annotation (unreviewed entries).

Sub-pathway: cob(II)yrinate a,c-diamide from sirohydrochlorin (anaerobic route)
Step 6 of 10: cobalt-precorrin-5B (C(1))-methyltransferase (EC 2.1.1.195). Genes: cbiD (KHC33_00630, A0A8E7B1D9)
  Co-precorrin-5B + S-adenosyl-L-methionine = Co-precorrin-6A + S-adenosyl-L-homocysteine [RHEA:26285]
Step 10 of 10: cobyrinate a,c-diamide synthase (glutamine-hydrolyzing) (EC 6.3.5.11); Ni-sirohydrochlorin a,c-diamide synthase (EC 6.3.5.12). Genes: cfbB (KHC33_10015, A0A8E7AWR5), cbiA (KHC33_08275, A0A8E7B3L1)
  cob(II)yrinate + 2 L-glutamine + 2 ATP + 2 H2O = cob(II)yrinate a,c diamide + 2 L-glutamate + 2 ADP + 2 phosphate + 2 H(+) [RHEA:26289]
  Ni-sirohydrochlorin + 2 L-glutamine + 2 ATP + 2 H2O = Ni-sirohydrochlorin a,c-diamide + 2 L-glutamate + 2 ADP + 2 phosphate + 2 H(+) [RHEA:52896]

Sub-pathway: adenosylcobalamin from cob(II)yrinate a,c-diamide
Step 7 of 7: adenosylcobinamide-GDP ribazoletransferase (EC 2.7.8.26). Genes: cobS (KHC33_06165, A0A8E7EKT4)
  alpha-ribazole + adenosylcob(III)inamide-GDP = adenosylcob(III)alamin + GMP + H(+) [RHEA:16049]
  alpha-ribazole 5'-phosphate + adenosylcob(III)inamide-GDP = adenosylcob(III)alamin 5'-phosphate + GMP + H(+) [RHEA:23560]

Not placed at a step:
Other members. Genes: KHC33_00635 (A0A8E7AYE9), cbiM (KHC33_00680, A0A8E7AZC3), KHC33_00625 (A0A8E7B0Y3), cobJ (KHC33_00640, A0A8E7B107), cbiN (KHC33_00675, A0A8E7B250), cobQ (KHC33_02375, A0A8E7B3N9), cobD (KHC33_16300, A0A8E7EH27), cobM (KHC33_00650, A0A8E7EH95)
